Folate biosynthesis in Thioalkalivibrio nitratireducens DSM 14787
Subsystem of EMBL GEMs Thioalkalivibrio nitratireducens DSM 14787, a genome-scale metabolic model of Thioalkalivibrio nitratireducens DSM 14787. It holds 3 reactions and 1 gene.
The model file names no subsystems; reactions are grouped by the subsystem or pathway that their identifiers have in BiGG, VMH, KEGG or MetaCyc, so a group may be only a fragment of its pathway.

1. Dihydroneopterin aldolase (DHNPA_1)
   Dihydroneopterin -> Glycolaldehyde + 2 Amino 4 hydroxy 6 hydroxymethyl 7 8 dihydropteridine  (cytosol)

2. Dihydropteroate synthase (DHPS)
   4-Aminobenzoate + 2 Amino 4 hydroxy 6 hydroxymethyl 7 8 dihydropteridine -> Dihydropteroate + H2O  (cytosol)
   Genes: WP_043740770.1

3. PABB, EC 2.6.1.85
   Chorismate + Ammonium -> 4-amino-4-deoxychorismate + H2O  (cytosol)